# External stimuli response > salinity > SOS (Salt Overly Sensitive) signalling pathway > pyridoxal kinase (SOS4/SNO1)

Organism: Eucalyptus grandis
Source: MapMan bin assignment (PLAZA 5.0)

Genes assigned to this bin (1):
- LOC104449691 (pyridoxal kinase)

Identifier: 26.6.1.3
Parent bin: External stimuli response > salinity > SOS (Salt Overly Sensitive) signalling pathway
